Organism: Phanerochaete carnosa HHB-10118-sp. Proteins placed by automatic annotation (unreviewed entries).

Sub-pathway: AMP from IMP
Step 1 of 2: adenylosuccinate synthase (EC 6.3.4.4). Genes: PHACADRAFT_255169 (K5WWV0)
  IMP + L-aspartate + GTP = N(6)-(1,2-dicarboxyethyl)-AMP + GDP + phosphate + 2 H(+) [RHEA:15753]
Step 2 of 2: adenylosuccinate lyase (EC 4.3.2.2). Genes: PHACADRAFT_261370 (K5VMS8)
  N(6)-(1,2-dicarboxyethyl)-AMP = fumarate + AMP [RHEA:16853]
  (2S)-2-[5-amino-1-(5-phospho-beta-D-ribosyl)imidazole-4-carboxamido]succinate = 5-amino-1-(5-phospho-beta-D-ribosyl)imidazole-4-carboxamide + fumarate [RHEA:23920]
Step 2 of 2: adenylosuccinate lyase (EC 4.3.2.2). Genes: PHACADRAFT_149151 (K5W058)
  (2S)-2-[5-amino-1-(5-phospho-beta-D-ribosyl)imidazole-4-carboxamido]succinate = 5-amino-1-(5-phospho-beta-D-ribosyl)imidazole-4-carboxamide + fumarate [RHEA:23920]
  N(6)-(1,2-dicarboxyethyl)-AMP = fumarate + AMP [RHEA:16853]

Pathway: AMP biosynthesis via de novo pathway (purine metabolism) in Phanerochaete carnosa HHB-10118-sp.
